Protein modification > phosphorylation > CMGC protein kinase superfamily > protein kinase (RCK)
Medicago truncatula, MapMan bin assignment (PLAZA 5.0)

Identifier: 18.4.3.7
Parent bin: Protein modification > phosphorylation > CMGC protein kinase superfamily

Genes assigned to this bin (3):
- Medtr5g026960
- Medtr8g012450
- Medtr8g071230
